Vesicle trafficking > post-Golgi trafficking > vacuolar protein sorting > regulatory factor (COV1)
Hordeum vulgare, MapMan bin assignment (PLAZA 5.0)

Identifier: 22.3.3.3
Parent bin: Vesicle trafficking > post-Golgi trafficking > vacuolar protein sorting

Genes assigned to this bin (3):
- Horvu_MOREX_3H01G508900
- Horvu_MOREX_1H01G481200
- Horvu_MOREX_1H01G528900
